A KEGG organism pathway
Organism: Listeria ivanovii subsp. ivanovii PAM 55 (Prokaryotes > Bacteria > Bacilli > Listeria)
The steps and any description are KEGG's general ones. This genome's genes are matched to them by orthology.

## Reaction sequence 1
1. Acetyl-CoA <=> Acetyl phosphate. Acetyl-CoA + Orthophosphate <=> CoA + Acetyl phosphate (R00230, EC 2.3.1.8). Catalysed by phosphate acetyltransferase: pta (LIV_2093).
2. Acetyl phosphate <=> Acetate. ATP + Acetate <=> ADP + Acetyl phosphate (R00315, EC 2.7.2.1). Catalysed by acetate kinase: AckA2 (LIV_1100), ackA (LIV_1538).

## Reaction sequence 2 (genes listed for only part of it)
1. Acetyl-CoA => Pyruvate. 2 Reduced ferredoxin + Acetyl-CoA + CO2 + 2 H+ <=> 2 Oxidized ferredoxin + Pyruvate + CoA (R01196, EC 1.2.7.1). Catalysed by pyruvate-ferredoxin/flavodoxin oxidoreductase: nifJ (LIV_0767). Alternatively: Pyruvate + CoA + Oxidized flavodoxin <=> Acetyl-CoA + CO2 + Reduced flavodoxin (R10866, EC 1.2.8.1). Catalysed by pyruvate-ferredoxin/flavodoxin oxidoreductase: nifJ.
2. Pyruvate => Phosphoenolpyruvate. ATP + Pyruvate + Orthophosphate <=> AMP + Phosphoenolpyruvate + Diphosphate (R00206, EC 2.7.9.1). Catalysed by pyruvate, orthophosphate dikinase: LIV_1843.
3. Phosphoenolpyruvate => Oxaloacetate. Reaction R00345. No gene is listed for this step.
* Alternative to steps 2-3: Pyruvate => Oxaloacetate. ATP + Pyruvate + HCO3- <=> ADP + Orthophosphate + Oxaloacetate (R00344, EC 6.4.1.1). Catalysed by pyruvate carboxylase: pycA (LIV_1017).
4. Oxaloacetate => (S)-Malate. Reaction R00342. No gene is listed for this step.
5. (S)-Malate <=> Fumarate. (S)-Malate <=> Fumarate + H2O (R01082, EC 4.2.1.2). Catalysed by fumarate hydratase, class II: citG (LIV_2212).
6. Fumarate <=> Succinate. Reaction R02164 or R00402. No gene is listed for this step.
7. Succinate => Succinyl-CoA. Reaction R00405. No gene is listed for this step.
8. Succinyl-CoA => 2-Oxoglutarate. Reaction R01197. No gene is listed for this step.
9. 2-Oxoglutarate => Isocitrate. Isocitrate + NADP+ <=> 2-Oxoglutarate + CO2 + NADPH + H+ (R00267, EC 1.1.1.42). Catalysed by isocitrate dehydrogenase: citC (LIV_1522).
10. Isocitrate => cis-Aconitate. Isocitrate <=> cis-Aconitate + H2O (R01900, EC 4.2.1.3). Catalysed by aconitate hydratase A / 2-methylisocitrate dehydratase: citB (LIV_1607).
11. cis-Aconitate => Citrate. Citrate <=> cis-Aconitate + H2O (R01325, EC 4.2.1.3). Catalysed by aconitate hydratase A / 2-methylisocitrate dehydratase: citB.
12. Citrate => (3S)-Citryl-CoA. Reaction R01322. No gene is listed for this step.
13. (3S)-Citryl-CoA => Oxaloacetate + Acetyl-CoA. Reaction R00354. No gene is listed for this step.

## Further reactions
* Acetyl-CoA => Malonyl-CoA. ATP + Acetyl-CoA + HCO3- <=> ADP + Orthophosphate + Malonyl-CoA (R00742, EC 6.4.1.2). Catalysed by acetyl-CoA carboxylase, biotin carboxylase subunit: LIV_1308; acetyl-CoA carboxylase carboxyl transferase subunit alpha: accA (LIV_1528); acetyl-CoA carboxylase carboxyl transferase subunit beta: accD (LIV_1529); acetyl-CoA carboxylase biotin carboxyl carrier protein: LIV_1307.
* Acetoacetyl-CoA => Acetyl-CoA. 2 Acetyl-CoA <=> CoA + Acetoacetyl-CoA (R00238, EC 2.3.1.9). Catalysed by acetyl-CoA C-acetyltransferase: LIV_1373.
* Formate + Tetrahydrofolate => 10-Formyltetrahydrofolate. Tetrahydrofolate + Formate + ATP <=> ADP + Orthophosphate + 10-Formyltetrahydrofolate (R00943, EC 6.3.4.3). Catalysed by formate--tetrahydrofolate ligase: LIV_1854.
* 10-Formyltetrahydrofolate => 5,10-Methenyltetrahydrofolate. 5,10-Methenyltetrahydrofolate + H2O <=> 10-Formyltetrahydrofolate + H+ (R01655, EC 3.5.4.9). Catalysed by methylenetetrahydrofolate dehydrogenase (NADP+) / methenyltetrahydrofolate cyclohydrolase: folD (LIV_1311).
* 5,10-Methenyltetrahydrofolate => 5,10-Methylenetetrahydrofolate. 5,10-Methylenetetrahydrofolate + NADP+ <=> 5,10-Methenyltetrahydrofolate + NADPH (R01220, EC 1.5.1.5). Catalysed by methylenetetrahydrofolate dehydrogenase (NADP+) / methenyltetrahydrofolate cyclohydrolase: folD.
* Acetate => Acetyl-CoA. ATP + Acetate + CoA <=> AMP + Diphosphate + Acetyl-CoA (R00235, EC 6.2.1.1). Catalysed by acetyl-CoA synthetase: LIV_2675.

The pathway described above: Carbon fixation pathways in prokaryotes - Listeria ivanovii subsp. ivanovii PAM 55
KEGG pathway liv00720
Class: Metabolism > Energy metabolism

## Modules complete in this genome
* Phosphate acetyltransferase-acetate kinase pathway, acetyl-CoA => acetate (M00579)
